L-homocysteine biosynthesis in Tessaracoccus bendigoensis DSM 12906

Class: Amino-acid biosynthesis. Proteins placed by automatic annotation (unreviewed entries).

Sub-pathway: L-homocysteine from S-adenosyl-L-homocysteine
Step 1 of 1: adenosylhomocysteinase (EC 3.13.2.1). Genes: ahcY (SAMN02745244_01840, A0A1M6GZM1)
  S-adenosyl-L-homocysteine + H2O = L-homocysteine + adenosine [RHEA:21708]
